Protein biosynthesis > translation initiation > Pre-Initiation Complex (PIC) module > eIF3 mRNA-to-PIC binding complex > component eIF3k
Beta vulgaris, MapMan bin assignment (PLAZA 5.0)

Identifier: 17.4.1.3.11
Parent bin: Protein biosynthesis > translation initiation > Pre-Initiation Complex (PIC) module > eIF3 mRNA-to-PIC binding complex

Genes assigned to this bin (1):
- EL10Ac8g18966
